Butanoate metabolism in Dictyostelium purpureum
Subsystem of Path2Models BMID000000142276, a genome-scale metabolic model of Dictyostelium purpureum. It holds 17 reactions and 23 genes.
The model assigns no subsystems; reactions are grouped by the KEGG pathway of their KEGG reaction, so a group may be only a fragment of its pathway. Arrows are two-way because the pipeline did not curate directions.

1. Butanoyl-CoA:oxygen 2-oxidoreductase (MNXR54960_i), EC 1.3.3.6, 1.3.8.1, 1.3.8.7, 1.3.99.-, 1.3.99.2, 1.3.99.3
   H(+) + crotonoyl-CoA(4-) + FADH2 <-> H(+) + butanoyl-CoA + FAD  (intracellular)
   Genes: DICPUDRAFT_44750 or DICPUDRAFT_158324 or DICPUDRAFT_158763 or DICPUDRAFT_33780 or DICPUDRAFT_97730

2. Butanoyl-CoA:(acceptor) 2,3-oxidoreductase (MNXR410_i), EC 1.3.1.44, 1.3.8.1, 1.3.99.2
   H(+) + NADH(2-) + crotonoyl-CoA(4-) <-> butanoyl-CoA + NAD(+)  (intracellular)
   Genes: DICPUDRAFT_158324 or DICPUDRAFT_158763 or DICPUDRAFT_33780 or DICPUDRAFT_44750 or DICPUDRAFT_97730

3. (R)-3-Hydroxybutanoate:NAD+ oxidoreductase (MNXR943_i), EC 1.1.1.30
   (R)-3-hydroxybutanoate + NAD(+) <-> H(+) + NADH(2-) + acetoacetate  (intracellular)
   Genes: DICPUDRAFT_91189

4. (S)-3-hydroxy-3-methylglutaryl-CoA acetoacetate-lyase (acetyl-CoA-forming) (MNXR2984_i), EC 4.1.3.4
   acetoacetate + acetyl-CoA(4-) <-> (3S)-3-hydroxy-3-methylglutaryl-CoA(5-)  (intracellular)
   Genes: DICPUDRAFT_55863

5. acetyl-CoA:acetoacetyl-CoA C-acetyltransferase (thioester-hydrolysing, carboxymethyl-forming) (MNXR2982_i), EC 2.3.3.10, 4.1.3.5
   H(+) + CoA + (3S)-3-hydroxy-3-methylglutaryl-CoA(5-) <-> acetoacetyl-CoA(4-) + H2O + acetyl-CoA(4-)  (intracellular)
   Genes: DICPUDRAFT_159071 or DICPUDRAFT_50928

6. Acetyl-CoA:acetyl-CoA C-acetyltransferase (MNXR341_i), EC 2.3.1.16, 2.3.1.9
   CoA + acetoacetyl-CoA(4-) <-> 2 acetyl-CoA(4-)  (intracellular)
   Genes: DICPUDRAFT_41631

7. Acetyl-CoA:formate C-acetyltransferase (MNXR4175_i), EC 1.97.1.4, 2.3.1.54
   CoA + pyruvate <-> acetyl-CoA(4-) + formate  (intracellular)
   Genes: DICPUDRAFT_146888 or DICPUDRAFT_149003 or DICPUDRAFT_46221 or DICPUDRAFT_51682

8. pyruvate:ferredoxin 2-oxidoreductase (CoA-acetylating) (MNXR56605_i), EC 1.2.7.-, 1.2.7.1
   H(+) + CO(2) + reduced ferredoxin + acetyl-CoA(4-) <-> CoA + oxidized ferredoxin + pyruvate  (intracellular)
   Genes: DICPUDRAFT_146888 or DICPUDRAFT_149003 or DICPUDRAFT_46221 or DICPUDRAFT_51682

9. 4-aminobutyrate transaminase (pyruvate dependent) (MNXR22781_i), EC 2.6.1.-, 2.6.1.96
   4-oxobutanoate + L-alanine zwitterion <-> 4-aminobutanoate + pyruvate  (intracellular)
   Genes: DICPUDRAFT_47017

10. 4-aminobutanoate:2-oxoglutarate aminotransferase (MNXR30569_i), EC 2.6.1.19
   4-oxobutanoate + L-glutamate <-> 4-aminobutanoate + 2-oxoglutarate  (intracellular)
   Genes: DICPUDRAFT_47017

11. L-glutamate 1-carboxy-lyase (4-aminobutanoate-forming) (MNXR31600_i), EC 4.1.1.15, 4.1.1.19
   H(+) + L-glutamate <-> CO(2) + 4-aminobutanoate  (intracellular)
   Genes: gadA

12. 2-Hydroxyglutarate:(acceptor) 2-oxidoreductase (MNXR59496_i), EC 1.1.99.2
   H(+) + 2-hydroxyglutarate(2-) + FAD <-> H(+) + 2-oxoglutarate + FADH2  (intracellular)
   Genes: DICPUDRAFT_33881

13. succinyl-CoA:acetoacetate CoA-transferase (MNXR3946_i), EC 2.8.3.5
   acetoacetate + succinyl-CoA(5-) <-> acetoacetyl-CoA(4-) + succinate(2-)  (intracellular)
   Genes: DICPUDRAFT_100069

14. (S)-3-Hydroxybutanoyl-CoA:NADP+ oxidoreductase (MNXR5688_i), EC 1.1.1.157, 1.1.1.35
   H(+) + acetoacetyl-CoA(4-) + NADPH <-> (S)-3-hydroxybutanoyl-CoA(4-) + NADP(+)  (intracellular)
   Genes: DICPUDRAFT_81401

15. (S)-3-Hydroxybutanoyl-CoA hydro-lyase (MNXR1863_i), EC 4.2.1.-, 4.2.1.116, 4.2.1.17, 4.2.1.55
   H2O + crotonoyl-CoA(4-) <-> (S)-3-hydroxybutanoyl-CoA(4-)  (intracellular)
   Genes: DICPUDRAFT_54444

16. (S)-3-Hydroxybutanoyl-CoA:NAD+ oxidoreductase (MNXR2899_i), EC 1.1.1.157, 1.1.1.211, 1.1.1.35
   H(+) + NADH(2-) + acetoacetyl-CoA(4-) <-> (S)-3-hydroxybutanoyl-CoA(4-) + NAD(+)  (intracellular)
   Genes: DICPUDRAFT_81401

17. Succinate:ubiquinone oxidoreductase (MNXR35686_i), EC 1.3.5.1
   succinate(2-) + Ubiquinone <-> Ubiquinol + fumarate(2-)  (intracellular)
   Genes: DICPUDRAFT_150238 or DICPUDRAFT_48520 or DICPUDRAFT_98679